Organism: Trametes cinnabarina. Proteins placed by automatic annotation (unreviewed entries).

Sub-pathway: AMP from adenine
Step 1 of 1: adenine phosphoribosyltransferase (EC 2.4.2.7). Genes: BN946_scf185043.g123 (A0A060SNP8)
  AMP + diphosphate = 5-phospho-alpha-D-ribose 1-diphosphate + adenine [RHEA:16609]

Sub-pathway: AMP from adenosine
Step 1 of 1: adenosine kinase (EC 2.7.1.20). Genes: BN946_scf184753.g7 (A0A060SRV1)
  adenosine + ATP = AMP + ADP + H(+) [RHEA:20824]

Pathway: AMP biosynthesis via salvage pathway (purine metabolism) in Trametes cinnabarina.
